Cutin, suberine and wax biosynthesis - Cicer arietinum (chickpea)
KEGG pathway cam00073
Organism: Cicer arietinum (chickpea) (Eukaryotes > Plants > Eudicots > Pea family)
Derived from the reference map by orthology, which does not show that the pathway is active here.
Class: Metabolism > Lipid metabolism

Reactions
Long-chain aldehyde => Alkane. Long-chain aldehyde <=> Alkane + CO (R09466, EC 4.1.99.5). Catalysed by aldehyde decarbonylase: 101508006, 101514081, 101514846.
Hexadecanoic acid => 16-Hydroxypalmitate. Hexadecanoic acid + [Reduced NADPH---hemoprotein reductase] + Oxygen <=> 16-Hydroxypalmitate + [Oxidized NADPH---hemoprotein reductase] + H2O (R09451, EC 1.14.14.80, 1.14.-.-). Catalysed by fatty acid omega-hydroxylase: 101495684, 101504119; long-chain fatty acid omega-monooxygenase: 101510760.
Feruloyl-CoA + 16-Hydroxypalmitate => 16-Feruloyloxypalmitate. Feruloyl-CoA + 16-Hydroxypalmitate <=> CoA + 16-Feruloyloxypalmitate (R09106, EC 2.3.1.188). Catalysed by omega-hydroxypalmitate O-feruloyl transferase: 101489322, 101496424, 101499334, 101500393, 101502070.
16-Hydroxypalmitate <=> 16-Oxopalmitate (R09448, EC 1.1.-.-). Catalysed by fatty acid omega-hydroxy dehydrogenase: 101508505, 101509444.
16-Hydroxypalmitate => 10,16-Dihydroxyhexadecanoic acid. 16-Hydroxypalmitate + NADPH + Oxygen + H+ <=> 10,16-Dihydroxyhexadecanoic acid + NADP+ + H2O (R09460, EC 1.14.-.-). Catalysed by cytochrome P450 family 77 subfamily A: 101513914, 105852450.
(9Z)-Octadecenoic acid => 18-Hydroxyoleate. (9Z)-Octadecenoic acid + [Reduced NADPH---hemoprotein reductase] + Oxygen <=> 18-Hydroxyoleate + [Oxidized NADPH---hemoprotein reductase] + H2O (R09452, EC 1.14.14.80). Catalysed by long-chain fatty acid omega-monooxygenase: 101488875, 101497352; long-chain fatty acid omega-monooxygenase: 101510760.
18-Hydroxyoleate <=> 18-Oxooleate (R09455, EC 1.1.-.-). Catalysed by fatty acid omega-hydroxy dehydrogenase: 101508505, 101509444.
18-Hydroxyoleate => 9,10-Epoxy-18-hydroxystearate. 18-Hydroxyoleate + Lipid hydroperoxide <=> 9,10-Epoxy-18-hydroxystearate + Alcohol (R09463, EC 1.11.2.3). Catalysed by peroxygenase: 101489951, 101490284, 101496719, 101497027, 101510360, 101510684.
Docosanoic acid => 22-Hydroxydocosanoate. Docosanoic acid + NADPH + Oxygen + H+ <=> 22-Hydroxydocosanoate + NADP+ + H2O (R09454, EC 1.14.-.-). Catalysed by fatty acid omega-hydroxylase: 101498094.
22-Hydroxydocosanoate <=> 22-Oxodocosanoate (R09456, EC 1.1.-.-). Catalysed by fatty acid omega-hydroxy dehydrogenase: 101508505, 101509444.
(9Z)-Octadecenoic acid => 9,10-Epoxystearate. (9Z)-Octadecenoic acid + Lipid hydroperoxide <=> 9,10-Epoxystearate + Alcohol (R09462, EC 1.11.2.3). Catalysed by peroxygenase: 101489951, 101490284, 101496719, 101497027, 101510360, 101510684.
9,10-Epoxystearate => 9,10-Epoxy-18-hydroxystearate. 9,10-Epoxystearate + NADPH + Oxygen + H+ <=> 9,10-Epoxy-18-hydroxystearate + NADP+ + H2O (R09453, EC 1.14.-.-). Catalysed by fatty acid omega-hydroxylase: 101508433.
9,10-Dihydroxystearate => 9,10,18-Trihydroxystearate. 9,10-Dihydroxystearate + NADPH + Oxygen + H+ <=> 9,10,18-Trihydroxystearate + NADP+ + H2O (R09461, EC 1.14.-.-). Catalysed by fatty acid omega-hydroxylase: 101508433.
Long-chain acyl-CoA <=> Wax ester (R09474, EC 2.3.1.20). Catalysed by diacylglycerol/phytol O-acyltransferase: 101491120, 101499765.
Long-chain acyl-CoA => Long-chain alcohol. Long-chain acyl-CoA + 2 NADPH + 2 H+ <=> Long-chain alcohol + 2 NADP+ + CoA (R10104, EC 1.2.1.84). Catalysed by alcohol-forming fatty acyl-CoA reductase: 101490121, 101499512, 101501963, 101502000, 101502609, 101509431, 101510517, 101510781, 101510844.
